# Solute transport > carrier-mediated transport > APC superfamily > NCS-1 family > nucleobase cation transporter (PLUTO)

Organism: Allium sativum
Source: MapMan bin assignment (PLAZA 5.0)

Genes assigned to this bin (2):
- Asa7G04480
- Asa7G04479

Identifier: 24.2.3.2.1
Parent bin: Solute transport > carrier-mediated transport > APC superfamily > NCS-1 family
